One subsystem of Gut microbiome atlas model msp_0156, a genome-scale metabolic model of unclassified Parabacteroides (metagenomic species pangenome msp_0156): 16 reactions.
The model file names no subsystems; reactions are grouped by the subsystem or pathway that their identifiers have in BiGG, VMH, KEGG or MetaCyc, so a group may be only a fragment of its pathway.

- NAD + Sorbitol <-> NADH + H+ + D-Fructose in the cytosol. D-Glucitol:NAD+ 2-oxidoreductase (EC 1.1.1.14, 1.1.1.15), no gene assigned.
- H+ + D-Fructose + Protein N-pros-phosphohistidine -> D-fructose-1-phosphate + Protein histidine in the cytosol. Protein-N(pai)-phosphohistidine:sugar N(pai)-phosphotransferase (EC 2.7.1.69), no gene assigned.
- D-fructose-1-phosphate -> Glycerone-phosphate + D-Glyceraldehyde in the cytosol. D-Fructose 1-phosphate D-glyceraldehyde-3-phosphate-lyase (EC 4.1.2.13), no gene assigned.
- L-Fuculose1-phosphate <-> Glycerone-phosphate + L-Lactaldehyde in the cytosol. L-Fuculose-1-phosphate lactaldehyde-lyase (EC 4.1.2.17), no gene assigned.
- L-Rhamnulose 1-phosphate <-> Glycerone-phosphate + L-Lactaldehyde in the cytosol. L-Rhamnulose-1-phosphate lactaldehyde-lyase (EC 4.1.2.19), no gene assigned.
- 2-Dehydro-3-deoxy-L-rhamnonate <-> Pyruvate + L-Lactaldehyde in the cytosol. rxn01619 (EC 4.1.2.-), no gene assigned.
- ATP + D-Mannose -> ADP + D-mannose-6-phosphate in the cytosol. ATP:D-glucose 6-phosphotransferase (EC 2.7.1.1, 2.7.1.7), no gene assigned.
- D-mannose-6-phosphate <-> D-Mannose1-phosphate in the cytosol. D-Mannose 6-phosphate 1,6-phosphomutase (EC 5.4.2.8), no gene assigned.
- GTP + D-Mannose1-phosphate <-> PPi + GDP-mannose in the cytosol. GTP:alpha-D-mannose-1-phosphate guanylyltransferase (EC 2.7.7.13), no gene assigned.
- GDP-mannose -> H2O + GDP-4-dehydro-D-rhamnose in the cytosol. GDPmannose 4,6-hydro-lyase (EC 4.2.1.47), no gene assigned.
- NADPH + H+ + GDP-4-dehydro-D-rhamnose -> NADP + GDP-L-fucose in the cytosol. GDP-L-fucose:NADP+ 4-oxidoreductase (3,5-epimerizing) (EC 1.1.1.271), no gene assigned.
- L-Rhamnose <-> L-Rhamnulose in the cytosol. L-Rhamnose ketol-isomerase (EC 5.3.1.14), no gene assigned.
- ATP + L-Rhamnulose <-> ADP + L-Rhamnulose 1-phosphate in the cytosol. ATP:L-rhamnulose 1-phosphotransferase (EC 2.7.1.5), no gene assigned.
- ATP + L-Fucose <-> ADP + L-Fucose 1-phosphate in the cytosol. ATP:6-deoxy-L-galactose 1-phosphotransferase (EC 2.7.1.52), no gene assigned.
- NAD + Sorbitol 6-phosphate <-> NADH + H+ + D-fructose-6-phosphate in the cytosol. D-sorbitol-6-phosphate:NAD 2-oxidoreductase (EC 1.1.1.140), no gene assigned.
- H+ + D-Mannitol + Protein N-pros-phosphohistidine -> D-mannitol-1-phosphate + Protein histidine in the cytosol. Protein-N(pai)-phosphohistidine:sugar N(pai)-phosphotransferase (EC 2.7.1.69), no gene assigned.

Subsystem: Fructose and mannose metabolism